EMBL GEMs Cellulomonas fimi ATCC 484: genome-scale metabolic model of Cellulomonas fimi ATCC 484
Built automatically with CarveMe from the RefSeq genome (Machado et al. 2018, PMID 30192979).

The model has 1448 reactions, 1049 metabolites and 709 genes. Metabolites by compartment: cytosol 755, periplasm 152, extracellular space 142.
The model file names no subsystems; reactions are grouped by the subsystem or pathway that their identifiers have in BiGG, VMH, KEGG or MetaCyc, so a group may be only a fragment of its pathway.

Subsystems (reactions, genes):
- Exchange and demand reactions: 142, 0
- Cell Envelope Biosynthesis: 102, 34
- Transport, Inner Membrane: 100, 44
- Cofactor and Prosthetic Group Biosynthesis: 100, 90
- Alternate Carbon Metabolism: 95, 79
- Glycerophospholipid metabolism: 92, 12
- Nucleotide Salvage Pathway: 92, 51
- Transport: 67, 71
- Transport, Outer Membrane Porin: 62, 3
- Membrane Lipid Metabolism: 48, 12
- Inorganic Ion Transport and Metabolism: 26, 14
- Transport, extracellular: 25, 14
- Arginine and proline metabolism: 25, 20
- Glycolysis / Gluconeogenesis: 23, 28
- Purine and Pyrimidine Biosynthesis: 21, 23
- Tyrosine, Tryptophan, and Phenylalanine Metabolism: 21, 21
- Oxidative Phosphorylation: 20, 34
- Methionine Metabolism: 19, 16
- Histidine metabolism: 16, 17
- Reactions with no subsystem: 16, 7
- Valine, leucine, and isoleucine metabolism: 15, 14
- Citric Acid Cycle: 14, 21
- Folate Metabolism: 13, 9
- Threonine and Lysine Metabolism: 13, 16
- Pentose phosphate pathway: 12, 12
- Murein Biosynthesis: 10, 5
- Murein Recycling: 9, 3
- Glycine and Serine Metabolism: 9, 9
- Pyruvate metabolism: 8, 8
- Cysteine Metabolism: 8, 12
- 4 hydroxyphenylacetate catabolism: 7, 6
- Aromatic Compounds Degradation, B Ketoadipate pathway: 7, 3
- Nitrogen metabolism: 7, 5
- Anaplerotic Reactions: 7, 8
- PHAs Metabolism: 6, 1
- Galactose metabolism: 6, 3
- Amino acids and related molecules: 6, 5
- Fatty Acid Metabolism: 6, 1
- Xylan Metabolism: 6, 5
- Carbohydrates and related molecules: 5, 6
- Lipids: 5, 4
- Polyprenyl Metabolism: 5, 2
- Glutamate metabolism: 5, 5
- Glucan Metabolism: 5, 4
- Transport, Outer Membrane: 5, 2
- Amino Acid Metabolism: 4, 6
- Alanine and Aspartate Metabolism: 4, 8
- Sulfur metabolism: 4, 2
- Methylglyoxal Metabolism: 4, 6
- Lipopolysaccharide Biosynthesis / Recycling: 4, 0
- Aromatic Acid Breakdown: 3, 4
- Tyrosine metabolism: 3, 2
- Fatty Acid Degradation: 3, 5
- Vitamins and Cofactor Biosynthesis: 3, 3
- Butanoate metabolism: 3, 2
- Nucleotide Metabolism: 3, 3
- TCA cycle: 3, 3
- Glycerolipid metabolism: 3, 4
- Starch and sucrose metabolism: 3, 5
- Aromatic Compound degradation: 3, 1
- Pyrimidine metabolism: 3, 2
- Valine, leucine and isoleucine degradation: 3, 1
- Fatty acid activation: 3, 3
- Putative Transporters: 3, 1
- Glyoxylate and dicarboxylate metabolism: 3, 4
- Glycine, serine, alanine, and threonine metabolism: 3, 2
- Central Metabolism: 3, 5
- Mannan Metabolism: 3, 1
- Redox Metabolism: 2, 5
- Aromatic Compounds Degradation, Toluene Pathway: 2, 2
- Cellulose Metabolism: 2, 2
- Glycine, serine and threonine metabolism: 2, 2
- Riboflavin metabolism: 2, 2
- Channel-type facilitator: 2, 5
- Laminarine Metabolism: 2, 3
- Mannitol Metabolism: 2, 0
- Sugar Metabolism: 2, 2
- Membrane bioenergetics: 2, 1
- Energy Metabolism: 2, 3
- Biomass and maintenance functions: 2, 3
- Gluconeogenesis: 2, 2
- Respiration: 2, 1
- Cofactor Metabolism: 2, 2
- Benzoate degradation: 1, 1
- Urea cycle and metabolism of amino groups: 1, 1
- Aminosugars metabolism: 1, 1
- Carbohydrate Metabolism: 1, 0
- Pyruvate Met: 1, 1
- IMP Biosynthesis: 1, 3
- Ubiquinone Biosynthesis: 1, 1
- Urea cycle/amino group metabolism: 1, 1
- Folate biosynthesis: 1, 0
- UTP/CTP de novo Synthesis: 1, 1
- Photosynthesis: 1, 0
- One carbon pool by folate: 1, 0
- Glyoxylate Metabolism: 1, 1
- Respiratory chain: 1, 0
- Inositol phosphate metabolism: 1, 1
- 1 2 Propanediol Catabolism: 1, 0
- NAD Metabolism: 1, 1
- Nicotinate and nicotinamide metabolism: 1, 1
- Purine metabolism: 1, 1
- Other: 1, 0
- Photorespiration/Glyoxylate Degredation: 1, 0
- CoA Biosynthesis: 1, 1
- Fructose and mannose metabolism: 1, 0
- Nucleotides: 1, 2
- PEP-dependent transporter: 1, 0
- Alanine, aspartate and glutamate metabolism: 1, 1
- Oxidoreduction of electron transfer metabolites: 1, 1
- SUCC transport: 1, 1
- FUM transport: 1, 0
- Lipopolysaccharide biosynthesis: 1, 1
- Cofactor and Prosthetic Group Metabolism: 1, 3
- Thiamine metabolism: 1, 0
- Tryptophan metabolism: 1, 3

Biomass reaction Biomass reaction: 0.000215957 10-Formyltetrahydrofolate + 0.497466 L-Alanine + 0.000215957 S-Adenosyl-L-methionine + 0.286451 L-Arginine + 0.233442 L-Asparagine + 0.233442 L-Aspartate + 52.4155 ATP + 0.00504062 Calcium + 0.00504062 Chloride + 0.000557809 Coenzyme A + 9.68419e-05 Co2+ + 0.129292 CTP + 0.000686609 Cu2+ + 0.0886878 L-Cysteine + 0.0253397 DATP + 0.0261638 DCTP + 0.0261638 DGTP + 0.0253397 DTTP + 0.000215957 Flavin adenine dinucleotide oxidized + 0.00650293 Fe2+ + 0.00756142 Fe3+ + 0.254849 L-Glutamine + 0.254849 L-Glutamate + 0.59329 Glycine + 0.208303 GTP + 47.0666 H2O + 0.0917461 L-Histidine + 0.281354 L-Isoleucine + 0.189029 Potassium + 0.436303 L-Leucine + 0.332324 L-Lysine + 0.148832 L-Methionine + 0.00840103 Magnesium + 0.000215957 5,10-Methylenetetrahydrofolate + 0.000669178 Mn2+ + 9.68419e-05 Menaquinol 8 + 0.00177318 Nicotinamide adenine dinucleotide + 0.000432883 Nicotinamide adenine dinucleotide phosphate + 0.179414 L-Phenylalanine + 0.214074 L-Proline + 0.000215957 Pyridoxal 5'-phosphate + 0.000215957 Riboflavin + 0.208977 L-Serine + 0.004201 Sulfate + 0.000215957 5,6,7,8-Tetrahydrofolate + 0.000215957 Thiamine diphosphate + 0.245675 L-Threonine + 0.0550478 L-Tryptophan + 0.133541 L-Tyrosine + 0.0968419 Undecaprenyl-diphospho-N-acetylmuramoyl-(N-acetylglucosamine)-L-ala-D-glu-meso-2,6-diaminopimeloyl-D-ala-D-ala + 0.139553 UTP + 0.409798 L-Valine + 0.000330231 Zinc => 52.2462 ADP + 52.2462 H+ + 52.242 Phosphate + 0.749462 Diphosphate